N-acetylmuramate degradation in Pseudoduganella aquatica

Class: Amino-sugar metabolism. Proteins placed by automatic annotation (unreviewed entries).

Member: N-acetylmuramic acid 6-phosphate etherase (EC 4.2.1.126). Genes: murQ (GTP77_01310, A0A7X4H759)
  N-acetyl-D-muramate 6-phosphate + H2O = N-acetyl-D-glucosamine 6-phosphate + (R)-lactate [RHEA:26410]
